Organism: Papaver somniferum

Inferred computationally, by protein orthology, from the curated rice pathway; names of forms and residue numbers follow that pathway's proteins.

Steps (the source gives no order):

(1) Expression of ARF1
Outputs: Homologues of ARF1
Takes place in: nucleoplasm
Where:
  Homologues of ARF1 = any of C5167_034022, LOC113321798, LOC113358420

(2) Expression of MKK4
Outputs: Homologues of MKK4
Takes place in: nucleoplasm
Where:
  Homologues of MKK4 = any of LOC113297736, LOC113301319

(3) Expression of MKK5
Outputs: Homologues of MKK5
Takes place in: mitochondrial matrix
Where:
  Homologues of MKK5 = any of LOC113297736, LOC113301319

(4) Expression of MPK3
Outputs: Homologues of MPK3
Takes place in: nucleoplasm
Where:
  Homologues of MPK3 = any of LOC113321929, LOC113322796, LOC113313953

(5) Expression of MPK6
Outputs: Homologues of MPK6
Takes place in: nucleoplasm
Positive regulators: IAA
Where:
  Homologues of MPK6 = any of LOC113289913, LOC113308994
  IAA = indole-3-acetic acid

Participating genes (10): C5167_034022, LOC113289913, LOC113297736, LOC113301319, LOC113308994, LOC113313953, LOC113321798, LOC113321929, LOC113322796, LOC113358420

These steps make up the pathway: Root elongation
Plant Reactome R-PSO-9675508

Part of: Root structure development